UMP biosynthesis via de novo pathway in Clostridium vincentii

Class: Pyrimidine metabolism. Proteins placed by automatic annotation (unreviewed entries).

Sub-pathway: (S)-dihydroorotate from bicarbonate
Step 1 of 3: carbamoyl-phosphate synthase (glutamine-hydrolyzing) (EC 6.3.5.5); glutaminase (EC 3.5.1.2). Genes: carA (CLVI_10530, A0A2T0BH98)
  hydrogencarbonate + L-glutamine + 2 ATP + H2O = carbamoyl phosphate + L-glutamate + 2 ADP + phosphate + 2 H(+) [RHEA:18633]
  L-glutamine + H2O = L-glutamate + NH4(+) [RHEA:15889]
Step 1 of 3: carbamoyl-phosphate synthase (glutamine-hydrolyzing) (EC 6.3.5.5); carbamoyl-phosphate synthase (ammonia) (EC 6.3.4.16). Genes: carB (CLVI_10540, A0A2T0BHB2)
  hydrogencarbonate + L-glutamine + 2 ATP + H2O = carbamoyl phosphate + L-glutamate + 2 ADP + phosphate + 2 H(+) [RHEA:18633]
  hydrogencarbonate + NH4(+) + 2 ATP = carbamoyl phosphate + 2 ADP + phosphate + 2 H(+) [RHEA:18029]
Step 2 of 3: aspartate carbamoyltransferase (EC 2.1.3.2). Genes: pyrB (CLVI_26090, A0A2T0BBL6)
  carbamoyl phosphate + L-aspartate = N-carbamoyl-L-aspartate + phosphate + H(+) [RHEA:20013]
Step 3 of 3: dihydroorotase (EC 3.5.2.3). Genes: pyrC (CLVI_26110, A0A2T0BBS6)
  (S)-dihydroorotate + H2O = N-carbamoyl-L-aspartate + H(+) [RHEA:24296]

Sub-pathway: orotate from (S)-dihydroorotate (NAD(+) route)
Step 1 of 1: dihydroorotate dehydrogenase (NAD(+)) (EC 1.3.1.14). Genes: pyrD (CLVI_26140, A0A2T0BBS8)
  (S)-dihydroorotate + NAD(+) = orotate + NADH + H(+) [RHEA:13513]
  (S)-dihydroorotate + A = orotate + AH2 [RHEA:18073]

Sub-pathway: UMP from orotate
Step 1 of 2: orotate phosphoribosyltransferase (EC 2.4.2.10). Genes: pyrE (CLVI_26150, A0A2T0BBL7)
  orotidine 5'-phosphate + diphosphate = orotate + 5-phospho-alpha-D-ribose 1-diphosphate [RHEA:10380]
Step 2 of 2: orotidine-5'-phosphate decarboxylase (EC 4.1.1.23). Genes: pyrF (CLVI_26120, A0A2T0BBT4)
  orotidine 5'-phosphate + H(+) = UMP + CO2 [RHEA:11596]

Not placed at a step:
Other members. Genes: pyrK_2 (CLVI_26130, A0A2T0BBN0)
